Organism: Glycine max
Source: MapMan bin assignment (PLAZA 5.0)

Genes assigned to this bin (5):
- LOC100778488 (probable 2-oxoglutarate/Fe(II)-dependent dioxygenase-like)
- LOC100782162 (probable 2-oxoglutarate-dependent dioxygenase SLC1)
- LOC100782572 (probable 2-oxoglutarate-dependent dioxygenase SLC1)
- LOC100805175 (probable 2-oxoglutarate-dependent dioxygenase SLC1)
- LOC100818253 (probable 2-oxoglutarate-dependent dioxygenase SLC1)

MapMan bin: Phytohormone action > gibberellin > modification and degradation > gibberellin-A12 hydration enzyme (GAS2)
Identifier: 11.6.3.3
Parent bin: Phytohormone action > gibberellin > modification and degradation
